One subsystem of Path2Models BMID000000141467, a genome-scale metabolic model of Takifugu rubripes: 26 reactions and 30 genes.
The model assigns no subsystems; reactions are grouped by the KEGG pathway of their KEGG reaction, so a group may be only a fragment of its pathway. Arrows are two-way because the pipeline did not curate directions.

reaction | equation | compartment | EC | gene rule | PMID
alpha-D-Glucose 1-phosphate 1,6-phosphomutase | alpha-D-glucose 6-phosphate(2-) ⇌ alpha-D-glucose 1-phosphate(2-) | intracellular | 5.4.2.10, 5.4.2.2, 5.4.2.5, 5.4.2.6, 5.4.2.8 | pgm1 or pgm2 | -
UTP:alpha-D-glucose-1-phosphate uridylyltransferase | H(+) + diphosphate(3-) + UDP-D-glucose(2-) ⇌ H(+) + UTP (3-) + alpha-D-glucose 1-phosphate(2-) | intracellular | 2.7.7.9 | ugp2b | -
UDP-glucose:alpha-D-galactose-1-phosphate uridylyltransferase | alpha-D-galactose 1-phosphate(2-) + UDP-D-glucose(2-) ⇌ alpha-D-glucose 1-phosphate(2-) + UDP-alpha-D-galactose | intracellular | 2.7.7.12 | galt | -
UDP-galactose:D-glucose 4-beta-D-galactosyltransferase | H(+) + UDP + lactose ⇌ D-glucopyranose + UDP-alpha-D-galactose | intracellular | 2.4.1.22 | LOC101066088 or b4galt2 | -
sucrose glucohydrolase | sucrose + H2O ⇌ beta-D-fructofuranose + D-glucopyranose | intracellular | 3.2.1.10, 3.2.1.20, 3.2.1.26, 3.2.1.48 | si or gaa or gaa2 | -
melibiose galactohydrolase | melibiose + H2O ⇌ D-glucopyranose + D-galactopyranose | intracellular | 3.2.1.20, 3.2.1.22 | gla | -
R03634 | raffinose + D-galactopyranose ⇌ stachyose + H2O | intracellular | 3.2.1.22 | gla | -
R05549 | melibiose + D-galactopyranose ⇌ manninotriose + H2O | intracellular | 3.2.1.22 | gla | -
Raffinose galactohydrolase | H2O + raffinose ⇌ sucrose + D-galactopyranose | intracellular | 3.2.1.22 | gla | -
galactitol:NAD+ 1-oxidoreductase | H(+) + NADH(2-) + D-galactopyranose ⇌ galactitol + NAD(+) | intracellular | 1.1.1.21 | LOC101070998 | -
galactitol:NADP+ 1-oxidoreductase | H(+) + NADPH + D-galactopyranose ⇌ galactitol + NADP(+) | intracellular | 1.1.1.21 | LOC101070998 | -
Galactosylglycerol galactohydrolase | H2O + 3-beta-D-galactosyl-sn-glycerol ⇌ alditol + D-galactopyranose | intracellular | 3.2.1.22 | gla | -
Epimelibiose galactohydrolase | H2O + Epimelibiose ⇌ D-mannopyranose + D-galactopyranose | intracellular | 3.2.1.22 | gla | -
Melibiitol galactohydrolase | H2O + 1-O-β-D-glucopyranosyl-D-mannitol ⇌ D-glucitol + D-galactopyranose | intracellular | 3.2.1.22 | gla | -
3-O-alpha-D-Galactosyl-1D-myo-inositol galactohydrolase | H2O + alpha-D-galactosyl-(1->3)-1D-myo-inositol ⇌ myo-inositol + D-galactopyranose | intracellular | 3.2.1.22 | gla | -
Lactose galactohydrolase | H2O + lactose ⇌ D-galactopyranose + alpha-D-glucose | intracellular | 3.2.1.108, 3.2.1.23 | LOC101076621 or glb1 | -
ATP:alpha-D-glucose 6-phosphotransferase | H(+) + alpha-D-glucose 6-phosphate(2-) + ADP ⇌ ATP + alpha-D-glucose | intracellular | 2.7.1.1, 2.7.1.2 | gck or LOC101067477 or LOC101067705 or hk2 or LOC101074095 or g6pc1a.1 or g6pc1a.2 or adpgk or adpgk2 | -
alpha-D-Glucose 6-phosphate phosphohydrolase | H2O + alpha-D-glucose 6-phosphate(2-) ⇌ phosphate + alpha-D-glucose | intracellular | 3.1.3.9 | g6pc1a.1 or g6pc1a.2 or gck or LOC101067477 or LOC101067705 or hk2 or LOC101074095 or adpgk or adpgk2 | -
ATP:D-galactose 1-phosphotransferase | H(+) + alpha-D-galactose 1-phosphate(2-) + ADP ⇌ ATP + D-galactopyranose | intracellular | 2.7.1.6 | galk2 | -
UDP-glucose 4-epimerase | UDP-D-glucose(2-) ⇌ UDP-alpha-D-galactose | intracellular | 5.1.3.2 | gale | -
UTP:alpha-D-galactose-1-phosphate uridylyltransferase | H(+) + diphosphate(3-) + UDP-alpha-D-galactose ⇌ H(+) + UTP (3-) + alpha-D-galactose 1-phosphate(2-) | intracellular | 2.7.7.10 | galt | -
UTP:D-Tagatose 6-phosphate 1-phosphotransferase | 2 H(+) + D-tagatose 1,6-bisphosphate + UDP ⇌ UTP (3-) + D-tagatofuranose 6-phosphate(2-) | intracellular | 2.7.1.11 | pfkla or pfkma or pfkmb or pfkpa | -
ATP:D-tagatose-6-phosphate 1-phosphotransferase | H(+) + D-tagatose 1,6-bisphosphate + ADP ⇌ ATP + D-tagatofuranose 6-phosphate(2-) | intracellular | 2.7.1.11, 2.7.1.144, 2.7.1.145, 2.7.1.56 | pfkla or pfkma or pfkmb or pfkpa | -
CTP:D-Tagatose 6-phosphate 1-phosphotransferase | 2 H(+) + D-tagatose 1,6-bisphosphate + CDP ⇌ CTP(3-) + D-tagatofuranose 6-phosphate(2-) | intracellular | 2.7.1.11 | pfkla or pfkma or pfkmb or pfkpa | -
ITP:D-Tagatose 6-phosphate 1-phosphotransferase | 2 H(+) + D-tagatose 1,6-bisphosphate + IDP ⇌ ITP(3-) + D-tagatofuranose 6-phosphate(2-) | intracellular | 2.7.1.11 | pfkla or pfkma or pfkmb or pfkpa | -
D-Galactonate hydro-lyase | D-galactonate ⇌ 2-dehydro-3-deoxy-D-galactonate + H2O | intracellular | 4.2.1.6 | LOC101070226 or acot7 | -

Genes: pgm1, pgm2, gck, LOC101067477, LOC101067705, hk2, LOC101074095, g6pc1a.1, g6pc1a.2, adpgk, adpgk2, ugp2b, gla, pfkla, pfkma, pfkmb, pfkpa, si, gaa, gaa2, LOC101070998, LOC101076621, glb1, LOC101066088, b4galt2, gale, galt, galk2, LOC101070226, acot7

Subsystem: Galactose metabolism